Nutrient uptake > metal homeostasis > reduction-based strategy uptake > metal ion-chelate reductase (FRO)
Coffea canephora, MapMan bin assignment (PLAZA 5.0)

Identifier: 25.4.1.1
Parent bin: Nutrient uptake > metal homeostasis > reduction-based strategy uptake

Genes assigned to this bin (4):
- Cc02_g36770
- Cc02_g38380
- Cc02_g38390
- Cc04_g11700
